# Nucleotide metabolism > pyrimidines > phosphotransfers > uridylate kinase

Organism: Durio zibethinus
Source: MapMan bin assignment (PLAZA 5.0)

Genes assigned to this bin (4):
Duzib068G0442 Duzib106G0122 Duzib114G0012 Duzib128G0052

Identifier: 6.2.3.1
Parent bin: Nucleotide metabolism > pyrimidines > phosphotransfers
